A KEGG organism pathway
Organism: Ascochyta rabiei (Eukaryotes > Fungi > Ascomycetes > Dothideomycetes)
Derived from the reference map by orthology, which does not show that the pathway is active here.

[Interactions and regulation (reference wiring, genes placed by orthology)]
- EKO05_0001675 [SEC13]/EKO05_0006447 [SEC31] binds EKO05_0007393 [SEC23]/EKO05_0000304 [SEC24]/EKO05_0000636 [SEC24] and EKO05_0006615 [SAR1]/EKO05_0009997 [SAR1].
- EKO05_0002129 [ERO1LB] activates EKO05_0009525 [PDIA1] group (EKO05_0009525 [PDIA1], EKO05_0001956 [PDIA6], EKO05_0005441 [PDIA6], EKO05_0011008 [EPS1]).
- EKO05_0003586 [BCAP31] binds EKO05_0005387 [SEC61A]/EKO05_0011458 [SEC61B]/EKO05_0004037 [SEC61G].
- EKO05_0007492 [UBXN1_4]/EKO05_0010049 [NSFL1C] binds EKO05_0005432 [VCP].
- EKO05_0001939 [NPLOC4] binds EKO05_0005432 [VCP] and EKO05_0003143 [UFD1].

[Genes]
- EKO05_0005387: translocon subunit [K10956]
- EKO05_0011458: Arf guanine nucleotide exchange factor sbh1 [K09481]
- EKO05_0004037: uncharacterized protein [K07342]
- EKO05_0000867: Translocation protein S62 [K12275]
- EKO05_0006992: secretory subunit [K09540]
- EKO05_0000529: dolichyl-diphosphooligosaccharide--protein glycosyltransferase subunit 1 [K12666]
- EKO05_0003991: uncharacterized protein [K12667]
- EKO05_0002153: oligosaccharyltransferase complex subunit epsilon [K12668]
- EKO05_0000190: oligosaccharyl transferase subunit ost3/OST6 [K12669]
- EKO05_0000165: oligosaccharyl transferase glycoprotein complex, beta subunit [K12670]
- EKO05_0001747: uncharacterized protein [K00730]
- EKO05_0002174: Dolichyl-diphosphooligosaccharide--protein glycotransferase [K07151; EC 2.4.99.18]
- EKO05_0007370: Mannosyl-oligosaccharide glucosidase [K01228; EC 3.2.1.106]
- EKO05_0008705: Mannosyl-oligosaccharide glucosidase [K01228; EC 3.2.1.106]
- EKO05_0006816: lumenal Hsp70 protein [K09486]
- EKO05_0010694: ATPase with role in protein import into the ER [K09490; EC 5.6.1.10]
- EKO05_0009780: uncharacterized protein [K09523]
- EKO05_0000226: DnaJ-protein scj1 [K14002]
- EKO05_0010140: Glucan 1,3-alpha-glucosidase [K05546; EC 3.2.1.207]
- EKO05_0004754: uncharacterized protein [K08288]
- EKO05_0001971: uncharacterized protein [K08054]
- EKO05_0001233: Mannosyl-oligosaccharide 1,2-alpha-mannosidase [K01230; EC 3.2.1.113]
- EKO05_0001573: Mannosyl-oligosaccharide 1,2-alpha-mannosidase [K01230; EC 3.2.1.113]
- EKO05_0003478: Mannosyl-oligosaccharide 1,2-alpha-mannosidase [K01230; EC 3.2.1.113]
- EKO05_0005720: Mannosyl-oligosaccharide 1,2-alpha-mannosidase [K01230; EC 3.2.1.113]
- EKO05_0009495: Mannosyl-oligosaccharide 1,2-alpha-mannosidase [K01230; EC 3.2.1.113]
- EKO05_0009859: Mannosyl-oligosaccharide 1,2-alpha-mannosidase [K01230; EC 3.2.1.113]
- EKO05_0010943: Mannosyl-oligosaccharide 1,2-alpha-mannosidase [K01230; EC 3.2.1.113]
- EKO05_0011107: Mannosyl-oligosaccharide 1,2-alpha-mannosidase [K01230; EC 3.2.1.113]
- EKO05_0011264: Mannosyl-oligosaccharide 1,2-alpha-mannosidase [K01230; EC 3.2.1.113]
- EKO05_0008400: Mannosyl-oligosaccharide 1,2-alpha-mannosidase [K23741; EC 3.2.1.209]
- EKO05_0011405: uncharacterized protein [K10082]
- EKO05_0001062: uncharacterized protein [K10080]
- EKO05_0006615: COPII coat GTPase [K07953; EC 3.6.5.-]
- EKO05_0009997: COPII coat GTPase [K07953; EC 3.6.5.-]
- EKO05_0001675: GTPase-activating protein S13 [K14004]
- EKO05_0006447: protein transport protein S31 [K14005]
- EKO05_0007393: GTPase-activating protein S23 [K14006]
- EKO05_0000304: COPII subunit [K14007]
- EKO05_0000636: COPII coat Sec23p-Sfb3p heterodimer component [K14007]
- EKO05_0000546: killer toxin resistant protein [K11718; EC 2.4.1.-]
- EKO05_0009525: Protein disulfide-isomerase [K09580; EC 5.3.4.1]
- EKO05_0001956: Protein disulfide-isomerase [K09584; EC 5.3.4.1]
- EKO05_0005441: Protein disulfide-isomerase [K09584; EC 5.3.4.1]
- EKO05_0011008: Protein disulfide-isomerase [K13996; EC 5.3.4.1]
- EKO05_0002129: endoplasmic oxidoreductin-1 [K10976; EC 1.8.4.-]
- EKO05_0001983: Protein OS-9 [K10088]
- EKO05_0003586: Endoplasmic reticulum transmembrane protein 3 [K14009]
- EKO05_0002742: uncharacterized protein [K13989]
- EKO05_0007492: uncharacterized protein [K24348]
- EKO05_0010049: protein phosphatase regulator [K14012]
- EKO05_0005432: AAA ATPase cdc48 [K13525]
- EKO05_0001939: nuclear protein localization protein 4 [K14015]
- EKO05_0003143: ubiquitin fusion degradation protein [K14016]
- EKO05_0001958: Heat shock protein ssb1 [K03283]
- EKO05_0005666: Hsp70 chaperone [K03283]
- EKO05_0002411: Type I HSP40 co-chaperone [K09503]
- EKO05_0007707: DnaJ-like protein xdj1 [K09503]
- EKO05_0007222: Chaperone protein DnaJ [K09518]
- EKO05_0004315: Hsp90 chaperone hsp82 [K04079]
- EKO05_0008866: hsp70 nucleotide exchange factor fes1 [K09562]
- EKO05_0009847: ubiquitin-specific protease otu1 [K13719; EC 3.1.2.-]
- EKO05_0001173: WD repeat protein Lub1 [K14018]
- EKO05_0008632: UV excision repair protein rad23 [K10839]
- EKO05_0003640: uncharacterized protein [K04523]
- EKO05_0004129: Peptide-N(4)-(N-acetyl-beta-glucosaminyl)asparagine amidase [K01456; EC 3.5.1.52]
- EKO05_0007224: RING-type E3 ubiquitin transferase [K10597; EC 2.3.2.27]
- EKO05_0000860: eukaryotic translation initiation factor 2 subunit alpha [K03237]
- EKO05_0008316: Non-specific serine/threonine protein kinase [K08852; EC 2.7.11.1, 3.1.26.-]
- EKO05_0000432: RING-type E3 ubiquitin transferase [K10661; EC 2.3.2.27]
- EKO05_0007696: E2 ubiquitin-conjugating enzyme [K10578; EC 2.3.2.23]
- EKO05_0004926: E2 ubiquitin-conjugating enzyme [K04554; EC 2.3.2.23]
- EKO05_0005733: E2 ubiquitin-conjugating enzyme [K10575; EC 2.3.2.23]
- EKO05_0009879: E2 ubiquitin-conjugating enzyme [K04555; EC 2.3.2.23]
- EKO05_0011015: uncharacterized protein [K14022]
- EKO05_0009453: RING-type E3 ubiquitin transferase [K10601; EC 2.3.2.27]
- EKO05_0003788: ERAD-associated protein [K14026]
- EKO05_0010929: RING-type E3 ubiquitin transferase [K09561; EC 2.3.2.27]
- EKO05_0000134: Glutaryl-CoA dehydrogenase (ETF) [K06689; EC 2.3.2.23]
- EKO05_0003090: Cullin-RING-type E3 NEDD8 transferase [K03868; EC 2.3.2.32]
- EKO05_0000829: ubiquitin ligase (cullin) of SCF [K03347]
- EKO05_0003103: uncharacterized protein [K03094]

This pathway is Protein processing in endoplasmic reticulum - Ascochyta rabiei.
KEGG pathway arab04141
Class: Genetic Information Processing > Folding, sorting and degradation
